Clusters of the STRING functional association network
Organism: Macaca mulatta

Mixed, incl. Cortical microtubule, and Nebulin repeat: SULT1C2, LASP1, ANKRD54, SIPA1L1, CLASP2, CERS5, ENSMMUP00000078068
Mixed, incl. Protein phosphatase inhibitor 1/DARPP-32, and Cerebellar Purkinje cell-granule cell precursor cell signaling involved in regulation of granule cell precursor cell proliferation: OC90, HHLA1, SSB, LHX1, PPP1R1B
Mixed, incl. Sorting nexin C terminal, and Microtubule sliding: TMEM132D, RABGAP1, MAP4, C2orf69, MATN1, SNX19
Mixed, incl. Major facilitator superfamily, and Sodium/solute symporter: SLC46A2, MPL, SLC49A3, PCDH9, SV2B, SLC5A6, TSPAN33, PDZD11, SLC5A8, GPR33, MFSD14B, SV2C, SUSD1, SPNS3, UNC93A, MFSD6L, MFSD2B, TM6SF1, MFSD13A, MFSD5, SMAP2, SLC44A1, MFSD1, SV2A, MFSD10, TMEM182, LAMB4, SLC37A3, OR6C75, MFSD9, SLC37A2, ZFP3, LOC114669760, MFSD11, PPP1R10, TMEM263, SPNS1, LOC716188, SETD4, TUB, SLC5A7, SNRK, MFSD14A, SMAP1, TIMD4, SLC37A1, ANKH
Mixed, incl. Major facilitator superfamily, and Ion channel regulatory protein, UNC-93: SLC46A2, MPL, SLC49A3, SV2B, GPR33, MFSD14B, SV2C, SUSD1, SPNS3, UNC93A, MFSD6L, MFSD2B, MFSD13A, MFSD5, SMAP2, SLC44A1, MFSD1, SV2A, MFSD10, LAMB4, MFSD9, ZFP3, MFSD11, SPNS1, LOC716188, TUB, MFSD14A, SMAP1
Mixed, incl. Major facilitator superfamily, and Ion channel regulatory protein, UNC-93: SLC49A3, SV2B, GPR33, MFSD14B, SV2C, SPNS3, UNC93A, MFSD6L, MFSD2B, MFSD13A, MFSD5, SMAP2, SLC44A1, MFSD1, SV2A, MFSD10, LAMB4, MFSD9, MFSD11, SPNS1, MFSD14A, SMAP1
Mixed, incl. Tetracycline resistance protein TetA/multidrug resistance protein MdtG, and Ion channel regulatory protein, UNC-93: GPR33, MFSD14B, SPNS3, UNC93A, MFSD6L, MFSD2B, MFSD13A, MFSD5, SMAP2, SLC44A1, MFSD10, MFSD9, MFSD11, SPNS1, MFSD14A, SMAP1
Mixed, incl. Ion channel regulatory protein, UNC-93, and Tetracycline resistance protein TetA/multidrug resistance protein MdtG: GPR33, SPNS3, UNC93A, MFSD6L, MFSD2B, MFSD13A, MFSD5, MFSD10, MFSD9, MFSD11, MFSD14A
Mixed, incl. Ion channel regulatory protein, UNC-93, and Alcohol transmembrane transporter activity: MFSD13A, MFSD5, MFSD10, MFSD9, MFSD11
RSC-type complex, and Protein of unknown function DUF3512: BRD7, ACTL6A, PHF10, ARID2, PBRM1
Synaptic vesicle protein SV2, and Laminin IV type B: SLC49A3, SV2B, SV2C, MFSD1, SV2A, LAMB4
Mixed, incl. Tubby N-terminal, and Regulation of platelet formation: SLC46A2, MPL, SUSD1, ZFP3, LOC716188, TUB
Mixed, incl. Sugar phosphate transporter, and Sodium/solute symporter: PCDH9, SLC5A6, TSPAN33, PDZD11, SLC5A8, TM6SF1, TMEM182, SLC37A3, OR6C75, SLC37A2, LOC114669760, PPP1R10, TMEM263, SETD4, SLC5A7, SNRK, TIMD4, SLC37A1, ANKH
Mixed, incl. Sugar phosphate transporter, and Sodium/solute symporter: PCDH9, SLC5A6, TSPAN33, PDZD11, TM6SF1, TMEM182, SLC37A3, SLC37A2, LOC114669760, PPP1R10, SETD4, SLC5A7, TIMD4, SLC37A1
Mixed, incl. SET domain, and Choline binding: PCDH9, SLC37A3, PPP1R10, SETD4, SLC5A7
Mixed, incl. Iodide transmembrane transport, and Negative regulation of myoblast fusion: SLC5A6, TSPAN33, PDZD11, TM6SF1, TMEM182
Mixed, incl. Short-chain fatty acid transport, and Diphosphate metabolic process: SLC5A8, OR6C75, TMEM263, SNRK, ANKH
Mostly uncharacterized, incl. Roquin II, and XAP5 protein: RC3H1, GRHL3, FAM50A, ARHGAP29, THUMPD2, ABCD1, SUCO, DMRT2, FAM193B, OSBP2, LOC709152, ATE1, IRF6, ADAM15, ZBTB37, TMTC3, FAM50B, BCL6B, EPS8L1, FYTTD1, KLF6, RC3H2, QSER1, PKNOX2, TEX50, NKAPL, CRLF1, S100A13, RAX2, SDF2, HEPACAM, KIAA0040, ELF1, MFSD6
Mostly uncharacterized, incl. Thioester transport, and Response to hypobaric hypoxia: GRHL3, ARHGAP29, THUMPD2, ABCD1, OSBP2, ATE1, IRF6, ADAM15, TMTC3, BCL6B, FYTTD1, KLF6, QSER1, PKNOX2, CRLF1, S100A13, RAX2, SDF2, HEPACAM, ELF1
Mostly uncharacterized, incl. Thioester transport, and Response to hypobaric hypoxia: THUMPD2, ABCD1, ADAM15, BCL6B, FYTTD1, KLF6, PKNOX2, CRLF1, S100A13, RAX2, SDF2, HEPACAM
Mixed, incl. Thioester transport, and Response to hypobaric hypoxia: THUMPD2, ABCD1, ADAM15, FYTTD1, KLF6, SDF2, HEPACAM
Mixed, incl. Retinal homeobox protein RAX/RAX2, and Homeobox protein PKNOX/Meis, N-terminal: BCL6B, PKNOX2, CRLF1, S100A13, RAX2
Mixed, incl. Domain of unknown function DUF4211, and Transcription factor Elf, N-terminal: OSBP2, ATE1, TMTC3, QSER1, ELF1
Mixed, incl. Roquin II, and XAP5 protein: RC3H1, FAM50A, SUCO, DMRT2, FAM193B, LOC709152, ZBTB37, FAM50B, EPS8L1, RC3H2, TEX50, NKAPL, KIAA0040, MFSD6
Mixed, incl. NF-kappa-B-activating protein, and Major facilitator superfamily associated domain: DMRT2, ZBTB37, EPS8L1, NKAPL, MFSD6
Mixed, incl. Roquin II, and S1-like: RC3H1, SUCO, LOC709152, RC3H2, TEX50, KIAA0040
Mostly uncharacterized, incl. Positive regulation of cytosolic calcium ion concentration involved in phospholipase C-activating G protein-coupled signaling pathway, and Integral membrane protein GPR137: EPB41L5, RD3L, CCDC191, C5H4orf45, CCDC70, GPR152, DEXI, GPR108, ICAM4, GPR137, GPR137B, AMIGO3, LDLRAD2, TMEM168, ARMCX2, SERTAD1, PCSK1N, GPR171, CCDC116, ARL10, GPR155, XKR5, FBXO34, B3GNT8, ERICH6, C5H4orf46, GPR82, GZMM, BHMG1, SOGA1, EFCAB5, RNF227, ENSMMUP00000056592, ENSMMUP00000057042, MEX3C, AGTRAP, RIPOR1, LZIC, CCDC69, ZNF526, ENSMMUP00000065331, GPR149, ENSMMUP00000066140, ERMAP, ZDHHC14, ENSMMUP00000067806, PROB1, GPR157, F2RL1, ENSMMUP00000071324, MTERF2, GPR139, P2RY10, MAP4K5, TMEM185B, TMEM201
Mostly uncharacterized, incl. Integral membrane protein GPR137, and Transmembrane protein GPR107/GPR108-like: EPB41L5, RD3L, GPR152, DEXI, GPR108, ICAM4, GPR137, GPR137B, AMIGO3, LDLRAD2, PCSK1N, GPR171, GPR155, XKR5, C5H4orf46, GPR82, GZMM, SOGA1, RNF227, ENSMMUP00000057042, MEX3C, AGTRAP, LZIC, ENSMMUP00000065331, GPR149, ENSMMUP00000066140, ERMAP, ZDHHC14, ENSMMUP00000067806, GPR157, F2RL1, GPR139, MAP4K5, TMEM185B, TMEM201
Mostly uncharacterized, incl. GCR1-cAMP receptor, and Retinal degeneration protein 3: EPB41L5, RD3L, DEXI, ICAM4, GPR137B, LDLRAD2, C5H4orf46, GZMM, ENSMMUP00000057042, AGTRAP, LZIC, GPR149, ERMAP, GPR157, F2RL1, GPR139, TMEM185B, TMEM201
Mostly uncharacterized, incl. Retinal degeneration protein 3, and Intercellular adhesion molecule (ICAM), N-terminal domain: RD3L, DEXI, ICAM4, LDLRAD2, C5H4orf46, GZMM, AGTRAP, GPR149, ERMAP, F2RL1, GPR139
Mixed, incl. Retinal degeneration protein 3, and Multi-layer follicle stage: RD3L, DEXI, GZMM, GPR149, GPR139
Mixed, incl. Intercellular adhesion molecule (ICAM), N-terminal domain, and Angiotensin receptor activity: ICAM4, LDLRAD2, AGTRAP, ERMAP, F2RL1
Mixed, incl. GCR1-cAMP receptor, and Lung seven transmembrane receptor: EPB41L5, GPR137B, ENSMMUP00000057042, LZIC, GPR157, TMEM185B, TMEM201
Mostly uncharacterized, incl. Protein SOGA , and Amphoterin-induced protein: GPR152, GPR108, GPR137, AMIGO3, PCSK1N, GPR171, GPR155, GPR82, SOGA1, MEX3C, ZDHHC14, ENSMMUP00000067806, MAP4K5
Mixed, incl. Transmembrane protein GPR107/GPR108-like, and Mas-related G protein-coupled receptor family: GPR152, GPR108, PCSK1N, GPR171, GPR82
Mixed, incl. Amphoterin-induced protein, and Integral membrane protein GPR137: GPR137, AMIGO3, MEX3C, ZDHHC14, MAP4K5
Mostly uncharacterized, incl. F-box only protein 34/46, and Mitochondrial transcription termination: CCDC191, C5H4orf45, CCDC70, TMEM168, ARMCX2, SERTAD1, CCDC116, ARL10, FBXO34, B3GNT8, ERICH6, BHMG1, EFCAB5, ENSMMUP00000056592, RIPOR1, CCDC69, ZNF526, PROB1, ENSMMUP00000071324, MTERF2, P2RY10
Mostly uncharacterized, incl. F-box only protein 34/46, and Mitochondrial transcription termination: CCDC70, TMEM168, ARMCX2, SERTAD1, ARL10, FBXO34, B3GNT8, BHMG1, ENSMMUP00000056592, CCDC69, ZNF526, PROB1, ENSMMUP00000071324, MTERF2, P2RY10
Mixed, incl. Domain of unknown function DUF4585, and Protein N-acetylglucosaminyltransferase activity: SERTAD1, ARL10, B3GNT8, ZNF526, PROB1
Mixed, incl. F-box only protein 34/46, and Mitochondrial transcription termination: FBXO34, BHMG1, ENSMMUP00000071324, MTERF2, P2RY10
